Cell cycle organisation > organellar DNA replication > DNA recombination
Oropetium thomaeum, MapMan bin assignment (PLAZA 5.0)

Identifier: 13.5.7
Parent bin: Cell cycle organisation > organellar DNA replication
Child terms with annotated genes: Cell cycle organisation > organellar DNA replication > DNA recombination > recombination mediator (Whirly) (2); Cell cycle organisation > organellar DNA replication > DNA recombination > recombination mediator (RAD52) (3); Cell cycle organisation > organellar DNA replication > DNA recombination > Holliday junction resolvase (MOC1) (1)

Cell cycle organisation > organellar DNA replication > DNA recombination > recombination mediator (Whirly) (2):
Ot_Chr10_g24966, Ot_Chr1_g14389

Cell cycle organisation > organellar DNA replication > DNA recombination > recombination mediator (RAD52) (3):
Ot_Chr2_g24210, Ot_Chr3_g12963, Ot_Chr4_gn35462

Cell cycle organisation > organellar DNA replication > DNA recombination > Holliday junction resolvase (MOC1) (1):
Ot_Chr3_g09648
